Lipoprotein biosynthesis (signal peptide cleavage) in Algoriphagus lacus

Class: Protein modification. Proteins placed by automatic annotation (unreviewed entries).

Other members. Genes: lspA (D0X99_01990, A0A418PWQ3)
